MapMan bin: Protein homeostasis > ubiquitin-proteasome system > membrane-associated protein degradation > CDC48-NPL4-UFD1 chaperone complex > CDC48 platform chaperone activities > ATP-dependent chaperone *(CDC48a)
Species: Solanum tuberosum
Database: MapMan bin assignment (Mercator4 v7, UniTato)
Identifier: 19.2.4.1.1.1
Parent bin: Protein homeostasis > ubiquitin-proteasome system > membrane-associated protein degradation > CDC48-NPL4-UFD1 chaperone complex > CDC48 platform chaperone activities

Genes assigned to this bin (5):
- Soltu.DM.03G026260
- Soltu.DM.06G030350
- Soltu.DM.09G005530
- Soltu.DM.10G024270
- Soltu.DM.11G023270
